Organism: Lactococcus allomyrinae. Proteins placed by automatic annotation (unreviewed entries).

Sub-pathway: AMP from ADP
Step 1 of 1: adenylate kinase (EC 2.7.4.3). Genes: adk (D7I46_08410, A0A387BRL5)
  AMP + ATP = 2 ADP [RHEA:12973]

Sub-pathway: AMP from adenine
Step 1 of 1: adenine phosphoribosyltransferase (EC 2.4.2.7). Genes: apt (D7I46_00555, A0A387BCH7)
  AMP + diphosphate = 5-phospho-alpha-D-ribose 1-diphosphate + adenine [RHEA:16609]

Pathway: AMP biosynthesis via salvage pathway (purine metabolism) in Lactococcus allomyrinae.
